# Protein homeostasis > ubiquitin-proteasome system > 26S proteasome > regulation > regulatory protein (PTRE1)

Organism: Calamus simplicifolius
Source: MapMan bin assignment (PLAZA 5.0)

Genes assigned to this bin (2):
- CALSI_Maker00027620
- CALSI_Maker00038398

Identifier: 19.2.5.3.1
Parent bin: Protein homeostasis > ubiquitin-proteasome system > 26S proteasome > regulation
